Sulfur relay system - Kwoniella shandongensis
KEGG pathway ksn04122
Organism: Kwoniella shandongensis (Eukaryotes > Fungi > Basidiomycetes > Tremellomycetes)
Genes are placed on KEGG's reference pathway by orthology. The organism may not use every step.
Only part of this genome's gene assignments is listed here.
Class: Genetic Information Processing > Folding, sorting and degradation

Interactions and regulation (reference wiring, genes placed by orthology):
- CI109_106485 activates CI109_103024.
- CI109_103024 activates CI109_106637.
- CI109_106485 activates CI109_106637.
- CI109_101446 activates CI109_106637.

Genes:
- CI109_103024 (43585512): thiosulfate/3-mercaptopyruvate sulfurtransferase [K01011; EC 2.8.1.1, 2.8.1.2]
- CI109_106485 (43587967): cysteine desulfurase [K04487; EC 2.8.1.7]
- CI109_106637 (43592492): adenylyltransferase and sulfurtransferase [K11996; EC 2.7.7.80, 2.8.1.11]
- CI109_101446 (43590438): ubiquitin related modifier 1 [K12161]
- CI109_103448 (43589946): cytoplasmic tRNA 2-thiolation protein 1 [K14168; EC 2.7.7.-]
